Organism: Oryza sativa Kitaake
Source: MapMan bin assignment (PLAZA 5.0)

Genes assigned to this bin (3):
- OsKitaake03g183800
- OsKitaake07g255900
- OsKitaake08g000400

MapMan bin: RNA biosynthesis > transcriptional regulation > transcription factor (HUA2)
Identifier: 15.5.47
Parent bin: RNA biosynthesis > transcriptional regulation
